model_VN_M9_vio-o2 (27410/group-assignment-2021-group_1_vibrio_natriegens_2021): 4 hydroxyphenylacetate catabolism
Organism: Vibrio natriegens NBRC 15636 = ATCC 14048 = DSM 759
4 reactions and 2 genes.
The model file names no subsystems; reactions are grouped by the subsystem or pathway that their identifiers have in BiGG, VMH, KEGG or MetaCyc, so a group may be only a fragment of its pathway.

- Flavin adenine dinucleotide reduced + O2 + 4-Hydroxyphenylacetate → Flavin adenine dinucleotide oxidized + H2O + 3-4-Dihydroxyphenylacetate in the cytosol. 4 hydroxyphenylacetate 3 monooxygenase FADH2 (EC 1.14.14.9), encoded by WP_020335114.1.
- O2 + 3-4-Dihydroxyphenylacetate → H+ + 2-Hydroxy-5-carboxymethylmuconate-Semialdehyde in the cytosol. 3 4 dihydroxyphenylacetate 2 3 dioxygenase (EC 1.13.11.15), no gene assigned.
- H+ + Nicotinamide adenine dinucleotide - reduced + O2 + 4-Hydroxyphenylacetate → H2O + Nicotinamide adenine dinucleotide + 3-4-Dihydroxyphenylacetate in the cytosol. 4 hydroxyphenylacetate 3 monooxygenase nadh (EC 1.14.14.9), encoded by WP_020335114.1.
- H+ + 5-Carboxy-2-oxohept-3-enedioate → CO2 + 2-Hydroxyhepta-2-4-dienedioate in the cytosol. 5 carboxy 2 oxohept 3 enedioate decarboxylation, encoded by WP_020335309.1.

Genes: WP_020335114.1, WP_020335309.1